# Nicotinate and nicotinamide metabolism - Aeropyrum camini
KEGG pathway acj00760
Organism: Aeropyrum camini (Prokaryotes > Archaea > Thermoproteota > Aeropyrum)
Projected from a reference pathway through KEGG orthologs, so not all of it need apply to this organism.
Only part of this genome's gene assignments is listed here.
Class: Metabolism > Metabolism of cofactors and vitamins

Reactions:
* Nicotinate D-ribonucleotide <=> Deamino-NAD+. ATP + Nicotinate D-ribonucleotide <=> Diphosphate + Deamino-NAD+ (R03005, EC 2.7.7.1). Catalysed by nicotinamide-nucleotide adenylyltransferase: nadM (ACAM_0396), nadM (ACAM_1248).
* Deamino-NAD+ => NAD+. ATP + Deamino-NAD+ + Ammonia <=> AMP + Diphosphate + NAD+ (R00189, EC 6.3.1.5). Catalysed by NAD+ synthase: nadE (ACAM_1226).
* Nicotinate D-ribonucleotide <=> Nicotinate. Nicotinate D-ribonucleotide + Diphosphate + ADP + Orthophosphate <=> Nicotinate + 5-Phospho-alpha-D-ribose 1-diphosphate + ATP + H2O + H+ (R01724, EC 6.3.4.21). Catalysed by nicotinate phosphoribosyltransferase: ACAM_0809.
* Nicotinate D-ribonucleotide => Nicotinate D-ribonucleoside. Nicotinate D-ribonucleotide + H2O <=> Nicotinate D-ribonucleoside + Orthophosphate (R03346, EC 3.1.3.5). Catalysed by 5'/3'-nucleotidase: surE (ACAM_0565).
* Nicotinamide D-ribonucleotide <=> NAD+. ATP + Nicotinamide D-ribonucleotide <=> Diphosphate + NAD+ (R00137, EC 2.7.7.1). Catalysed by nicotinamide-nucleotide adenylyltransferase: nadM.
* NAD+ => NADP+. ATP + NAD+ <=> ADP + NADP+ (R00104, EC 2.7.1.23). Catalysed by NAD+ kinase: ppnK (ACAM_0711).
* NAD+ => Nicotinamide. NAD+ + Histone N6-acetyl-L-lysine + H2O <=> Nicotinamide + Histone-L-lysine + O-Acetyl-ADP-ribose + H+ (R10633, EC 2.3.1.286). Catalysed by NAD-dependent protein deacetylase/lipoamidase: npdA (ACAM_1116).
* NAD+ => Nicotinamide. NAD+ + Protein N6-acetyl-L-lysine + H2O <=> Nicotinamide + Protein lysine + O-Acetyl-ADP-ribose + H+ (R10634, EC 2.3.1.286). Catalysed by NAD-dependent protein deacetylase/lipoamidase: npdA.
* Nicotinamide D-ribonucleotide => Nicotinamide-beta-riboside. Nicotinamide D-ribonucleotide + H2O <=> Nicotinamide-beta-riboside + Orthophosphate (R02323, EC 3.1.3.5). Catalysed by 5'/3'-nucleotidase: surE.
